RNA processing > RNA modification > pseudouridylation
Pisum sativum, MapMan bin assignment (PLAZA 5.0)

Identifier: 16.5.3
Parent bin: RNA processing > RNA modification
Child terms with annotated genes: RNA processing > RNA modification > pseudouridylation > tRNA pseudouridine synthase (TruA) (8); RNA processing > RNA modification > pseudouridylation > tRNA pseudouridine synthase (TruB) (1); RNA processing > RNA modification > pseudouridylation > tRNA pseudouridine synthase (TruD) (1); RNA processing > RNA modification > pseudouridylation > dual-specificity tRNA/rRNA pseudouridine synthase (RluA) (6); RNA processing > RNA modification > pseudouridylation > tRNA pseudouridine synthase (Pus10) (1)

RNA processing > RNA modification > pseudouridylation > tRNA pseudouridine synthase (TruA) (8):
- Psat7g020960
- Psat6g189760
- Psat1g222360
- Psat4g021160
- Psat2g052680
- Psat4g008680
- Psat2g052720
- Psat0s1662g0080

RNA processing > RNA modification > pseudouridylation > tRNA pseudouridine synthase (TruB) (1):
Psat1g053400

RNA processing > RNA modification > pseudouridylation > tRNA pseudouridine synthase (TruD) (1):
- Psat3g008040

RNA processing > RNA modification > pseudouridylation > dual-specificity tRNA/rRNA pseudouridine synthase (RluA) (6):
- Psat5g053040
- Psat4g228440
- Psat6g152160
- Psat6g185200
- Psat5g012400
- Psat1g094560

RNA processing > RNA modification > pseudouridylation > tRNA pseudouridine synthase (Pus10) (1):
Psat0s4771g0080
